EMBL GEMs Sphingobium chlorophenolicum L 1: NAD Metabolism
Organism: Sphingobium chlorophenolicum L 1
4 reactions and 2 genes.
The model file names no subsystems; reactions are grouped by the subsystem or pathway that their identifiers have in BiGG, VMH, KEGG or MetaCyc, so a group may be only a fragment of its pathway.

1. Nicotinate-mononucleotide adenylyltransferase, EC 6.3.5.1
   ATP + Deamino-NAD+ + L-Glutamine + H2O => AMP + L-Glutamate + H+ + NAD+ + Diphosphate  (cytosol)
   Genes: WP_013848237.1

2. Nicotinamide ribonucleotide phosphohydrolase, EC 3.1.3.5
   H2O + NMN => Phosphate + N Ribosylnicotinamide C11H15N2O5  (cytosol)
   Genes: WP_013846103.1

3. Nicotinate D-ribonucleotide synthase (ATP), EC 2.7.1.173
   ATP + Nicotinate D-ribonucleoside => ADP + H+ + Nicotinate D-ribonucleotide  (cytosol)
   Genes: WP_013846103.1

4. 5'-nucleotidase, EC 3.1.3.5
   H2O + Nicotinate D-ribonucleotide => Phosphate + Nicotinate D-ribonucleoside  (cytosol)